L-lysine biosynthesis via DAP pathway in Aerococcus tenax

Class: Amino-acid biosynthesis. Proteins placed by automatic annotation (unreviewed entries).

Sub-pathway: (S)-tetrahydrodipicolinate from L-aspartate
Step 1 of 4: aspartate kinase (EC 2.7.2.4). Genes: F6I34_07920 (A0A5N1BH41)
  L-aspartate + ATP = 4-phospho-L-aspartate + ADP [RHEA:23776]
Step 2 of 4: aspartate-semialdehyde dehydrogenase (EC 1.2.1.11). Genes: asd (F6I34_00215, A0A5N1BW56)
  L-aspartate 4-semialdehyde + phosphate + NADP(+) = 4-phospho-L-aspartate + NADPH + H(+) [RHEA:24284]
Step 3 of 4: 4-hydroxy-tetrahydrodipicolinate synthase (EC 4.3.3.7). Genes: dapA (F6I34_02525, A0A5N1BN16)
  L-aspartate 4-semialdehyde + pyruvate = (2S,4S)-4-hydroxy-2,3,4,5-tetrahydrodipicolinate + H2O + H(+) [RHEA:34171]
Step 4 of 4: 4-hydroxy-tetrahydrodipicolinate reductase (EC 1.17.1.8). Genes: dapB (F6I34_06835, A0A5N1BNN2)
  (S)-2,3,4,5-tetrahydrodipicolinate + NADP(+) + H2O = (2S,4S)-4-hydroxy-2,3,4,5-tetrahydrodipicolinate + NADPH + H(+) [RHEA:35331]
  (S)-2,3,4,5-tetrahydrodipicolinate + NAD(+) + H2O = (2S,4S)-4-hydroxy-2,3,4,5-tetrahydrodipicolinate + NADH + H(+) [RHEA:35323]

Sub-pathway: DL-2,6-diaminopimelate from (S)-tetrahydrodipicolinate
Step 1 of 1: diaminopimelate dehydrogenase (EC 1.4.1.16). Genes: F6I34_08175 (A0A5N1BH17)
  meso-2,6-diaminopimelate + NADP(+) + H2O = (S)-2-amino-6-oxoheptanedioate + NH4(+) + NADPH + H(+) [RHEA:13561]

Sub-pathway: L-lysine from DL-2,6-diaminopimelate
Step 1 of 1: diaminopimelate decarboxylase (EC 4.1.1.20). Genes: lysA (F6I34_08180, A0A5N1BIW9)
  meso-2,6-diaminopimelate + H(+) = L-lysine + CO2 [RHEA:15101]

Sub-pathway: LL-2,6-diaminopimelate from (S)-tetrahydrodipicolinate (succinylase route)
Step 3 of 3: succinyl-diaminopimelate desuccinylase (EC 3.5.1.18). Genes: F6I34_07425 (A0A5N1BMY4)
  N-succinyl-(2S,6S)-2,6-diaminopimelate + H2O = (2S,6S)-2,6-diaminopimelate + succinate [RHEA:22608]
